Regulon: AA5G00159 targets
Species: Aethionema arabicum
Database: PlantRegMap
Method: promoter motif matches that lie in conserved elements or pass the FunTFBS conservation filter

Targets with a functional binding site (FunTFBS) (359):
AA102G00033, AA102G00084, AA102G00228, AA102G00235, AA102G00251, AA102G00261, AA102G00263, AA102G00264, AA108G00010, AA10G00084, AA10G00237, AA10G00247, AA10G00370, AA115G00003, AA118G00066, AA11G00015, AA11G00017, AA11G00048, AA123G00054, AA123G00129, AA124G00013, AA128G00001, AA12G00050, AA12G00209, AA134G00044,
AA136G00007, AA13G00024, AA13G00126, AA14G00031, AA14G00037, AA14G00103, AA157G00002, AA15G00022, AA15G00023, AA15G00127, AA15G00132, AA15G00140, AA15G00141, AA15G00157, AA15G00194, AA15G00195, AA164G00006, AA168G00002, AA168G00003, AA16G00084, AA17G00021, AA17G00091, AA17G00101, AA18G00014, AA18G00054,
AA18G00081, AA18G00101, AA18G00102, AA18G00116, AA18G00119, AA18G00188, AA18G00189, AA18G00215, AA18G00217, AA198G00025, AA198G00026, AA19G00044, AA19G00053, AA19G00096, AA19G00124, AA19G00162, AA19G00180, AA19G00261, AA19G00273, AA19G00356, AA19G00438, AA1G00066, AA1G00122, AA200G00007, AA215G00003,
AA21G00047, AA21G00214, AA21G00217, AA21G00313, AA21G00408, AA221G00010, AA23G00104, AA246G00009, AA248G00001, AA24G00031, AA25G00114, AA25G00129, AA26G00090, AA26G00104, AA26G00115, AA26G00124, AA26G00125, AA26G00165, AA26G00229, AA26G00249, AA26G00310, AA26G00384, AA26G00387, AA26G00388, AA26G00393,
AA26G00399, AA26G00408, AA26G00502, AA26G00514, AA26G00575, AA26G00581, AA26G00585, AA26G00621, AA26G00626, AA26G00734, AA26G00758, AA26G00771, AA26G00821, AA26G00822, AA28G00002, AA28G00035, AA29G00061, AA29G00077, AA29G00121, AA29G00143, AA29G00197, AA29G00199, AA29G00249, AA29G00265, AA29G00268,
AA29G00313, AA29G00336, AA2G00065, AA2G00084, AA2G00205, AA30G00021, AA30G00083, AA30G00085, AA30G00107, AA30G00182, AA30G00187, AA30G00247, AA30G00257, AA30G00336, AA30G00358, AA310G00004, AA31G00075, AA31G00076, AA31G00131, AA31G00146, AA31G00175, AA31G00228, AA31G00236, AA31G00254, AA31G00305,
AA31G00356, AA31G00385, AA31G00408, AA31G00411, AA31G00435, AA31G00473, AA31G00503, AA31G00517, AA31G00553, AA31G00710, AA31G00712, AA31G00729, AA31G00765, AA31G00770, AA31G00830, AA31G00883, AA31G00884, AA31G00885, AA32G00084, AA32G00119, AA32G00217, AA32G00218, AA32G00221, AA32G00230, AA32G00266,
AA32G00267, AA32G00414, AA32G00419, AA32G00601, AA32G00603, AA32G00637, AA32G00734, AA32G00755, AA32G00756, AA32G01068, AA32G01069, AA32G01100, AA32G01150, AA32G01198, AA32G01209, AA32G01215, AA33G00240, AA33G00271, AA34G00020, AA35G00009, AA35G00050, AA36G00019, AA36G00050, AA36G00053, AA37G00125,
AA37G00134, AA37G00143, AA37G00191, AA37G00192, AA38G00029, AA38G00039, AA38G00102, AA38G00112, AA398G00002, AA39G00078, AA39G00165, AA39G00188, AA39G00204, AA39G00382, AA39G00386, AA39G00393, AA39G00480, AA39G00519, AA39G00662, AA39G00713, AA39G00733, AA3G00023, AA3G00060, AA3G00136, AA3G00137,
AA3G00138, AA3G00163, AA3G00166, AA3G00284, AA3G00285, AA40G00054, AA40G00146, AA40G00154, AA40G00208, AA40G00327, AA40G00505, AA40G00516, AA40G00558, AA40G00627, AA41G00039, AA42G00048, AA44G00008, AA44G00193, AA44G00194, AA44G00345, AA44G00422, AA44G00546, AA44G00554, AA44G00582, AA44G00684,
AA45G00012, AA46G00121, AA4G00043, AA4G00115, AA4G00116, AA4G00212, AA4G00224, AA4G00241, AA52G00028, AA53G00039, AA53G00263, AA53G00317, AA53G00494, AA53G00532, AA53G00568, AA53G00602, AA53G00618, AA53G00887, AA53G00890, AA53G00937, AA53G01054, AA53G01093, AA53G01094, AA53G01107, AA53G01113,
AA53G01130, AA53G01131, AA53G01202, AA53G01304, AA53G01328, AA53G01373, AA54G00220, AA57G00045, AA57G00101, AA57G00102, AA57G00228, AA57G00429, AA5G00002, AA5G00012, AA5G00013, AA5G00066, AA5G00186, AA5G00187, AA60G00129, AA60G00222, AA60G00279, AA61G00062, AA61G00108, AA61G00159, AA61G00173,
AA61G00358, AA61G00385, AA61G00561, AA61G00575, AA61G00594, AA61G00669, AA61G00670, AA62G00018, AA62G00081, AA63G00044, AA64G00022, AA65G00089, AA65G00105, AA65G00153, AA65G00260, AA65G00313, AA65G00361, AA6G00225, AA6G00349, AA70G00027, AA70G00030, AA71G00002, AA74G00012, AA751G00004, AA78G00007,
AA7G00031, AA7G00049, AA7G00058, AA814G00003, AA81G00005, AA87G00082, AA87G00345, AA87G00386, AA89G00039, AA89G00042, AA8G00017, AA8G00045, AA8G00066, AA8G00067, AA8G00237, AA8G00267, AA8G00276, AA8G00292, AA8G00293, AA8G00340, AA91G00003, AA92G00003, AA93G00123, AA93G00124, AA93G00192,
AA93G00193, AA93G00216, AA93G00250, AA9G00031, AA9G00032, AA9G00081, AA9G00144, AA9G00177, AA9G00183

Targets with a motif in a conserved element (322):
AA65G00046, AA102G00083, AA5G00270, AA31G00264, AA32G00592, AA53G00254, AA4G00331, AA53G00824, AA38G00010, AA79G00014, AA39G00258, AA93G00042, AA32G01136, AA54G00174, AA31G00183, AA53G00433, AA15G00173, AA75G00007, AA2G00223, AA31G00122, AA32G00207, AA1G00095, AA93G00205, AA40G00195, AA35G00071,
AA66G00022, AA44G00277, AA25G00064, AA8G00065, AA1G00161, AA72G00028, AA6G00236, AA87G00276, AA29G00261, AA26G00434, AA32G00247, AA65G00242, AA5G00097, AA93G00136, AA4G00023, AA25G00142, AA46G00097, AA131G00026, AA40G00483, AA3G00277, AA54G00199, AA55G00068, AA57G00066, AA31G00764, AA61G00610,
AA38G00007, AA27G00203, AA131G00005, AA19G00265, AA40G00360, AA18G00145, AA210G00008, AA47G00038, AA31G00259, AA14G00008, AA93G00041, AA39G00217, AA215G00005, AA15G00209, AA44G00056, AA19G00295, AA35G00019, AA40G00038, AA60G00099, AA7G00042, AA31G00341, AA21G00533, AA53G01366, AA53G00390, AA26G00288,
AA61G00652, AA57G00031, AA26G00757, AA5G00130, AA32G00357, AA57G00518, AA61G00489, AA231G00013, AA4G00214, AA61G00475, AA21G00246, AA32G01052, AA31G00754, AA40G00087, AA53G01350, AA61G00089, AA31G00406, AA39G00259, AA31G00534, AA44G00517, AA31G00878, AA61G00503, AA1G00127, AA214G00007, AA39G00226,
AA4G00161, AA19G00268, AA96G00134, AA31G00474, AA8G00230, AA2G00176, AA8G00343, AA39G00525, AA39G00235, AA10G00477, AA32G00835, AA57G00493, AA191G00002, AA10G00316, AA55G00033, AA30G00103, AA31G00407, AA33G00255, AA5G00078, AA3165G00003, AA35G00070, AA1G00040, AA19G00422, AA16G00022, AA12G00065,
AA102G00063, AA44G00565, AA53G00316, AA57G00474, AA61G00083, AA1G00037, AA10G00101, AA31G00609, AA39G00704, AA26G00337, AA54G00203, AA39G00067, AA57G00032, AA30G00202, AA40G00621, AA38G00047, AA21G00100, AA44G00030, AA26G00653, AA10G00146, AA15G00095, AA46G00119, AA2G00004, AA24G00036, AA29G00122,
AA10G00353, AA32G01147, AA347G00008, AA61G00487, AA65G00251, AA19G00465, AA37G00092, AA53G00467, AA26G00286, AA57G00491, AA39G00550, AA19G00426, AA26G00264, AA4G00001, AA44G00610, AA60G00263, AA65G00277, AA9G00178, AA27G00175, AA39G00599, AA102G00109, AA464G00002, AA5G00223, AA11G00030, AA40G00354,
AA61G00387, AA1538G00001, AA29G00103, AA19G00264, AA54G00194, AA7G00086, AA30G00080, AA96G00164, AA9G00200, AA10G00364, AA44G00042, AA65G00186, AA4G00282, AA27G00218, AA9G00011, AA31G00753, AA53G01406, AA60G00072, AA57G00046, AA54G00356, AA26G00416, AA65G00192, AA61G00160, AA12G00194, AA19G00202,
AA54G00418, AA32G01137, AA53G00434, AA57G00196, AA26G00476, AA32G00245, AA54G00187, AA30G00020, AA30G00276, AA87G00166, AA54G00385, AA6G00277, AA39G00524, AA61G00467, AA21G00326, AA6G00057, AA14G00071, AA22G00004, AA5G00280, AA679G00001, AA53G00697, AA96G00147, AA54G00186, AA39G00385, AA11G00016,
AA5G00145, AA31G00251, AA32G00451, AA19G00165, AA76G00023, AA31G00521, AA19G00256, AA30G00328, AA96G00089, AA11G00037, AA20G00032, AA32G00534, AA40G00656, AA72G00012, AA18G00065, AA87G00118, AA10G00298, AA30G00231, AA29G00302, AA87G00124, AA55G00063, AA32G00882, AA32G00332, AA19G00307, AA123G00066,
AA314G00002, AA8G00007, AA93G00126, AA3G00109, AA65G00262, AA224G00002, AA21G00461, AA53G00272, AA53G01154, AA57G00165, AA87G00371, AA44G00232, AA336G00003, AA3G00065, AA8G00231, AA211G00003, AA5G00261, AA6G00090, AA30G00081, AA52G00040, AA32G00684, AA21G00532, AA69G00004, AA31G00008, AA19G00357,
AA19G00167, AA53G00716, AA32G00579, AA19G00313, AA53G00896, AA89G00016, AA39G00021, AA53G00315, AA87G00318, AA26G00199, AA44G00509, AA77G00031, AA65G00111, AA26G00074, AA21G00542, AA53G00747, AA53G01377, AA25G00013, AA53G00623, AA21G00129, AA56G00007, AA54G00339, AA40G00400, AA32G00246, AA46G00192,
AA31G00405, AA26G00309, AA44G00281, AA27G00028, AA36G00011, AA32G01053, AA61G00081, AA108G00004, AA32G00193, AA53G01204, AA195G00004, AA32G00548, AA8G00192, AA636G00001, AA18G00202, AA19G00441, AA39G00384, AA37G00091, AA40G00141, AA60G00153, AA32G00009, AA3G00216
